MapMan bin: External stimuli response > drought > stomatal closure signalling > calcium sensor (CAS)
Species: Triticum turgidum
Database: MapMan bin assignment (PLAZA 5.0)
Identifier: 26.5.1.2
Parent bin: External stimuli response > drought > stomatal closure signalling

Genes assigned to this bin (2):
- TRITD6Av1G181740
- TRITD6Bv1G171140
